Organism: Spirodela polyrhiza
Source: MapMan bin assignment (PLAZA 5.0)

Genes assigned to this bin (1):
- Spipo3G0016600

MapMan bin: Cell cycle organisation > organellar DNA replication > DNA gyrase complex > subunit A
Identifier: 13.5.3.1
Parent bin: Cell cycle organisation > organellar DNA replication > DNA gyrase complex
